Organism: Rattus norvegicus (translated from human by orthology)

Regulation collected from pathway and interaction resources:
Signalling regulators without a cited paper, each activates [this gene product]: Mark2, Nek3 [Wang]
Binding partners, no direction known: A6KIA5 [HINT, HuRI, IntAct; PMID 33961781, 32296183]; Zscan21 [HINT, HuRI, IntAct; PMID 33961781, 32296183]

Target: Zfp213
Identifier: A0A8I6ADN5